L-lysine biosynthesis via DAP pathway in Microlunatus phosphovorus NM-1

Class: Amino-acid biosynthesis. Proteins placed by automatic annotation (unreviewed entries).

Sub-pathway: (S)-tetrahydrodipicolinate from L-aspartate
Step 1 of 4: aspartate kinase (EC 2.7.2.4). Genes: ask (MLP_50330, F5XH39)
  L-aspartate + ATP = 4-phospho-L-aspartate + ADP [RHEA:23776]
Step 2 of 4: aspartate-semialdehyde dehydrogenase (EC 1.2.1.11). Genes: asd (MLP_48150, F5XF91)
  L-aspartate 4-semialdehyde + phosphate + NADP(+) = 4-phospho-L-aspartate + NADPH + H(+) [RHEA:24284]
Step 3 of 4: 4-hydroxy-tetrahydrodipicolinate synthase (EC 4.3.3.7). Genes: dapA (MLP_42970, F5XSQ3)
  L-aspartate 4-semialdehyde + pyruvate = (2S,4S)-4-hydroxy-2,3,4,5-tetrahydrodipicolinate + H2O + H(+) [RHEA:34171]
Step 4 of 4: 4-hydroxy-tetrahydrodipicolinate reductase (EC 1.17.1.8). Genes: dapB (MLP_15890, F5XRB3)
  (S)-2,3,4,5-tetrahydrodipicolinate + NADP(+) + H2O = (2S,4S)-4-hydroxy-2,3,4,5-tetrahydrodipicolinate + NADPH + H(+) [RHEA:35331]
  (S)-2,3,4,5-tetrahydrodipicolinate + NAD(+) + H2O = (2S,4S)-4-hydroxy-2,3,4,5-tetrahydrodipicolinate + NADH + H(+) [RHEA:35323]

Sub-pathway: LL-2,6-diaminopimelate from (S)-tetrahydrodipicolinate (succinylase route)
Step 1 of 3: 2,3,4,5-tetrahydropyridine-2,6-dicarboxylate N-succinyltransferase (EC 2.3.1.117). Genes: dapD (MLP_43110, F5XSR7)
  (S)-2,3,4,5-tetrahydrodipicolinate + succinyl-CoA + H2O = (S)-2-succinylamino-6-oxoheptanedioate + CoA [RHEA:17325]

Sub-pathway: DL-2,6-diaminopimelate from LL-2,6-diaminopimelate
Step 1 of 1: diaminopimelate epimerase (EC 5.1.1.7). Genes: dapF (MLP_21290, F5XDX0)
  (2S,6S)-2,6-diaminopimelate = meso-2,6-diaminopimelate [RHEA:15393]

Sub-pathway: L-lysine from DL-2,6-diaminopimelate
Step 1 of 1: diaminopimelate decarboxylase (EC 4.1.1.20). Genes: lysA (MLP_30380, F5XKI0)
  meso-2,6-diaminopimelate + H(+) = L-lysine + CO2 [RHEA:15101]
